Acetoin degradation in Ammoniphilus oxalaticus

Class: Ketone degradation. Proteins placed by automatic annotation (unreviewed entries).

Other members. Genes: BEP19_00135 (A0A419SRG9)
